Organism: Akanthomyces lecanii. Proteins placed by automatic annotation (unreviewed entries).

Member: UDP-glucose--hexose-1-phosphate uridylyltransferase (EC 2.7.7.12). Genes: LLEC1_06634 (A0A179IMB4)
  alpha-D-galactose 1-phosphate + UDP-alpha-D-glucose = alpha-D-glucose 1-phosphate + UDP-alpha-D-galactose [RHEA:13989]
Member: UDP-glucose 4-epimerase (EC 5.1.3.2). Genes: LLEC1_06249 (A0A179IKY8)
  UDP-alpha-D-glucose = UDP-alpha-D-galactose [RHEA:22168]

Pathway: galactose metabolism (carbohydrate metabolism) in Akanthomyces lecanii.
